Tricarboxylic acid cycle in Flavivirga rizhaonensis

Class: Carbohydrate metabolism. Proteins placed by automatic annotation (unreviewed entries).

Sub-pathway: (S)-malate from fumarate
Step 1 of 1: fumarate hydratase (EC 4.2.1.2). Genes: fumC (EM932_14945, A0A4S1DUR6)
  (S)-malate = fumarate + H2O [RHEA:12460]

Sub-pathway: isocitrate from oxaloacetate
Step 1 of 2: citrate synthase (unknown stereospecificity) (EC 2.3.3.16); citrate (Si)-synthase (EC 2.3.3.1). Genes: EM932_12960 (A0A4S1DVF9)
  oxaloacetate + acetyl-CoA + H2O = citrate + CoA + H(+) [RHEA:16845]
Step 2 of 2: aconitate hydratase (EC 4.2.1.3). Genes: EM932_00095 (A0A4V3P5A1)
  citrate = D-threo-isocitrate [RHEA:10336]

Sub-pathway: succinate from succinyl-CoA (ligase route)
Step 1 of 1: succinate--CoA ligase (ADP-forming) (EC 6.2.1.5); succinate--CoA ligase (GDP-forming) (EC 6.2.1.4). Genes: sucC (EM932_08465, A0A4S1DZH0), sucD (EM932_04070, A0A4S1E1Y9)
  succinate + ATP + CoA = succinyl-CoA + ADP + phosphate [RHEA:17661]
  GTP + succinate + CoA = succinyl-CoA + GDP + phosphate [RHEA:22120]
